Organism: Brevibacterium yomogidense. Proteins placed by automatic annotation (unreviewed entries).

Sub-pathway: 1-deoxy-D-xylulose 5-phosphate from D-glyceraldehyde 3-phosphate and pyruvate
Step 1 of 1: 1-deoxy-D-xylulose-5-phosphate synthase (EC 2.2.1.7). Genes: dxs (FM105_07495, A0A1X6XEY6)
  D-glyceraldehyde 3-phosphate + pyruvate + H(+) = 1-deoxy-D-xylulose 5-phosphate + CO2 [RHEA:12605]

Pathway: 1-deoxy-D-xylulose 5-phosphate biosynthesis (metabolic intermediate biosynthesis) in Brevibacterium yomogidense.
